Receptor: epha7
Organism: Xenopus tropicalis

Ligands in cell-cell communication lists:
efna1: listed by ConnectomeDB2025; inferred from the human pair; PMID 22568954
efna2: listed by ConnectomeDB2025; inferred from the human pair; PMID 10366629, 22568954
efna3: listed by ConnectomeDB2025; inferred from the human pair; PMID 10366629, 22568954
efna4: listed by ConnectomeDB2025; inferred from the human pair; PMID 22568954, 8755474
efna5: listed by ConnectomeDB2025; inferred from the human pair; PMID 10366629, 22568954